Regulon: LOC103867334 targets (part 1 of 2)
Species: Brassica rapa
Database: PlantRegMap

Genes with the motif in their promoter (2356):
LOC103827508, LOC103827515, LOC103827526, LOC103827533, LOC103827541, LOC103827555, LOC103827573, LOC103827597, LOC103827608, LOC103827616, LOC103827626, LOC103827676, LOC103827742, LOC103827745, LOC103827810, LOC103827885, LOC103827938, LOC103827950, LOC103827954, LOC103827958, LOC103827977, LOC103828023, LOC103828051, LOC103828093, LOC103828105,
LOC103828113, LOC103828120, LOC103828147, LOC103828148, LOC103828169, LOC103828170, LOC103828172, LOC103828174, LOC103828178, LOC103828188, LOC103828213, LOC103828233, LOC103828282, LOC103828321, LOC103828324, LOC103828346, LOC103828391, LOC103828434, LOC103828538, LOC103828547, LOC103828555, LOC103828556, LOC103828558, LOC103828565, LOC103828577,
LOC103828592, LOC103828594, LOC103828635, LOC103828657, LOC103828665, LOC103828667, LOC103828722, LOC103828733, LOC103828805, LOC103828817, LOC103828868, LOC103828885, LOC103828930, LOC103828961, LOC103828962, LOC103828964, LOC103828982, LOC103828995, LOC103829004, LOC103829007, LOC103829023, LOC103829085, LOC103829116, LOC103829125, LOC103829151,
LOC103829164, LOC103829196, LOC103829275, LOC103829334, LOC103829368, LOC103829398, LOC103829425, LOC103829428, LOC103829432, LOC103829453, LOC103829455, LOC103829456, LOC103829486, LOC103829522, LOC103829527, LOC103829537, LOC103829546, LOC103829597, LOC103829603, LOC103829642, LOC103829650, LOC103829668, LOC103829718, LOC103829799, LOC103829820,
LOC103829825, LOC103829828, LOC103829841, LOC103829874, LOC103829876, LOC103829890, LOC103829903, LOC103829933, LOC103829941, LOC103829989, LOC103830015, LOC103830022, LOC103830044, LOC103830064, LOC103830093, LOC103830126, LOC103830144, LOC103830146, LOC103830147, LOC103830175, LOC103830179, LOC103830210, LOC103830233, LOC103830254, LOC103830261,
LOC103830270, LOC103830271, LOC103830281, LOC103830295, LOC103830329, LOC103830344, LOC103830370, LOC103830372, LOC103830395, LOC103830397, LOC103830398, LOC103830438, LOC103830440, LOC103830447, LOC103830448, LOC103830450, LOC103830590, LOC103830598, LOC103830618, LOC103830632, LOC103830633, LOC103830654, LOC103830659, LOC103830685, LOC103830701,
LOC103830704, LOC103830713, LOC103830755, LOC103830761, LOC103830762, LOC103830808, LOC103830828, LOC103830839, LOC103830888, LOC103830938, LOC103830979, LOC103830982, LOC103830986, LOC103830987, LOC103831000, LOC103831004, LOC103831018, LOC103831053, LOC103831065, LOC103831078, LOC103831113, LOC103831147, LOC103831163, LOC103831258, LOC103831268,
LOC103831287, LOC103831316, LOC103831350, LOC103831375, LOC103831380, LOC103831396, LOC103831514, LOC103831542, LOC103831544, LOC103831560, LOC103831575, LOC103831576, LOC103831639, LOC103831648, LOC103831658, LOC103831677, LOC103831682, LOC103831683, LOC103831694, LOC103831704, LOC103831756, LOC103831803, LOC103831819, LOC103831866, LOC103831867,
LOC103831868, LOC103831909, LOC103831911, LOC103831918, LOC103831925, LOC103831950, LOC103831997, LOC103832004, LOC103832011, LOC103832018, LOC103832046, LOC103832059, LOC103832060, LOC103832065, LOC103832090, LOC103832101, LOC103832102, LOC103832147, LOC103832170, LOC103832186, LOC103832189, LOC103832205, LOC103832215, LOC103832225, LOC103832246,
LOC103832276, LOC103832287, LOC103832340, LOC103832342, LOC103832345, LOC103832347, LOC103832350, LOC103832352, LOC103832353, LOC103832354, LOC103832368, LOC103832374, LOC103832384, LOC103832397, LOC103832444, LOC103832474, LOC103832499, LOC103832510, LOC103832563, LOC103832579, LOC103832591, LOC103832645, LOC103832712, LOC103832766, LOC103832768,
LOC103832772, LOC103832789, LOC103832804, LOC103832835, LOC103832839, LOC103832871, LOC103832882, LOC103832932, LOC103832970, LOC103833073, LOC103833076, LOC103833094, LOC103833109, LOC103833122, LOC103833148, LOC103833166, LOC103833168, LOC103833187, LOC103833190, LOC103833236, LOC103833246, LOC103833304, LOC103833340, LOC103833380, LOC103833388,
LOC103833399, LOC103833400, LOC103833405, LOC103833412, LOC103833420, LOC103833450, LOC103833481, LOC103833503, LOC103833540, LOC103833553, LOC103833582, LOC103833587, LOC103833588, LOC103833590, LOC103833616, LOC103833667, LOC103833675, LOC103833699, LOC103833722, LOC103833723, LOC103833731, LOC103833739, LOC103833745, LOC103833810, LOC103833851,
LOC103833892, LOC103833897, LOC103833905, LOC103833912, LOC103833928, LOC103833948, LOC103833955, LOC103833957, LOC103833973, LOC103833987, LOC103833989, LOC103834020, LOC103834031, LOC103834062, LOC103834065, LOC103834075, LOC103834093, LOC103834101, LOC103834111, LOC103834112, LOC103834128, LOC103834135, LOC103834142, LOC103834156, LOC103834211,
LOC103834253, LOC103834277, LOC103834331, LOC103834366, LOC103834395, LOC103834426, LOC103834440, LOC103834441, LOC103834517, LOC103834543, LOC103834566, LOC103834588, LOC103834647, LOC103834650, LOC103834664, LOC103834680, LOC103834701, LOC103834752, LOC103834753, LOC103834778, LOC103834789, LOC103834790, LOC103834791, LOC103834829, LOC103834853,
LOC103834865, LOC103834884, LOC103834890, LOC103834918, LOC103834960, LOC103834992, LOC103835057, LOC103835101, LOC103835147, LOC103835161, LOC103835170, LOC103835177, LOC103835186, LOC103835209, LOC103835242, LOC103835262, LOC103835267, LOC103835288, LOC103835305, LOC103835311, LOC103835314, LOC103835322, LOC103835351, LOC103835366, LOC103835398,
LOC103835468, LOC103835471, LOC103835478, LOC103835484, LOC103835511, LOC103835524, LOC103835526, LOC103835558, LOC103835583, LOC103835588, LOC103835676, LOC103835680, LOC103835690, LOC103835733, LOC103835739, LOC103835740, LOC103835742, LOC103835765, LOC103835796, LOC103835800, LOC103835821, LOC103835831, LOC103835853, LOC103835865, LOC103835875,
LOC103835917, LOC103835971, LOC103836025, LOC103836027, LOC103836036, LOC103836037, LOC103836044, LOC103836045, LOC103836051, LOC103836086, LOC103836122, LOC103836128, LOC103836129, LOC103836163, LOC103836184, LOC103836198, LOC103836219, LOC103836234, LOC103836401, LOC103836434, LOC103836441, LOC103836454, LOC103836455, LOC103836467, LOC103836469,
LOC103836494, LOC103836506, LOC103836508, LOC103836526, LOC103836552, LOC103836567, LOC103836574, LOC103836609, LOC103836672, LOC103836697, LOC103836703, LOC103836707, LOC103836710, LOC103836716, LOC103836739, LOC103836788, LOC103836841, LOC103836844, LOC103836878, LOC103836897, LOC103836907, LOC103836910, LOC103836928, LOC103836952, LOC103836957,
LOC103836958, LOC103836968, LOC103836985, LOC103837016, LOC103837031, LOC103837052, LOC103837077, LOC103837106, LOC103837122, LOC103837142, LOC103837169, LOC103837187, LOC103837268, LOC103837277, LOC103837345, LOC103837369, LOC103837370, LOC103837377, LOC103837434, LOC103837477, LOC103837485, LOC103837511, LOC103837569, LOC103837581, LOC103837585,
LOC103837596, LOC103837601, LOC103837602, LOC103837606, LOC103837610, LOC103837613, LOC103837662, LOC103837667, LOC103837669, LOC103837670, LOC103837738, LOC103837776, LOC103837787, LOC103837803, LOC103837868, LOC103837871, LOC103837876, LOC103837904, LOC103837936, LOC103837937, LOC103837950, LOC103837970, LOC103838059, LOC103838115, LOC103838116,
LOC103838144, LOC103838155, LOC103838200, LOC103838204, LOC103838210, LOC103838212, LOC103838223, LOC103838240, LOC103838290, LOC103838294, LOC103838295, LOC103838297, LOC103838299, LOC103838305, LOC103838310, LOC103838351, LOC103838370, LOC103838394, LOC103838502, LOC103838511, LOC103838606, LOC103838623, LOC103838652, LOC103838718, LOC103838719,
LOC103838778, LOC103838810, LOC103838812, LOC103838823, LOC103838831, LOC103838853, LOC103838856, LOC103838881, LOC103838898, LOC103838930, LOC103838946, LOC103838959, LOC103839009, LOC103839029, LOC103839039, LOC103839040, LOC103839051, LOC103839056, LOC103839067, LOC103839068, LOC103839075, LOC103839090, LOC103839096, LOC103839108, LOC103839127,
LOC103839141, LOC103839145, LOC103839169, LOC103839174, LOC103839191, LOC103839194, LOC103839260, LOC103839325, LOC103839370, LOC103839449, LOC103839464, LOC103839501, LOC103839511, LOC103839512, LOC103839555, LOC103839604, LOC103839619, LOC103839629, LOC103839639, LOC103839661, LOC103839680, LOC103839709, LOC103839722, LOC103839723, LOC103839746,
LOC103839780, LOC103839813, LOC103839903, LOC103839968, LOC103840096, LOC103840106, LOC103840132, LOC103840142, LOC103840154, LOC103840181, LOC103840238, LOC103840391, LOC103840392, LOC103840431, LOC103840433, LOC103840453, LOC103840480, LOC103840482, LOC103840485, LOC103840487, LOC103840509, LOC103840571, LOC103840580, LOC103840585, LOC103840598,
LOC103840618, LOC103840620, LOC103840631, LOC103840632, LOC103840670, LOC103840737, LOC103840772, LOC103840796, LOC103840802, LOC103840810, LOC103840811, LOC103840832, LOC103840846, LOC103840861, LOC103840909, LOC103840913, LOC103840922, LOC103840945, LOC103840970, LOC103840971, LOC103840977, LOC103840978, LOC103841052, LOC103841073, LOC103841075,
LOC103841104, LOC103841116, LOC103841125, LOC103841150, LOC103841216, LOC103841232, LOC103841233, LOC103841286, LOC103841287, LOC103841323, LOC103841326, LOC103841346, LOC103841359, LOC103841367, LOC103841396, LOC103841412, LOC103841421, LOC103841507, LOC103841554, LOC103841572, LOC103841582, LOC103841652, LOC103841689, LOC103841699, LOC103841711,
LOC103841730, LOC103841731, LOC103841732, LOC103841739, LOC103841767, LOC103841818, LOC103841829, LOC103841927, LOC103841940, LOC103841948, LOC103842045, LOC103842054, LOC103842065, LOC103842082, LOC103842088, LOC103842098, LOC103842112, LOC103842116, LOC103842117, LOC103842129, LOC103842148, LOC103842151, LOC103842166, LOC103842175, LOC103842177,
LOC103842178, LOC103842199, LOC103842200, LOC103842224, LOC103842244, LOC103842255, LOC103842257, LOC103842269, LOC103842281, LOC103842298, LOC103842304, LOC103842315, LOC103842324, LOC103842361, LOC103842374, LOC103842429, LOC103842445, LOC103842450, LOC103842454, LOC103842455, LOC103842458, LOC103842477, LOC103842484, LOC103842506, LOC103842508,
LOC103842514, LOC103842525, LOC103842541, LOC103842588, LOC103842616, LOC103842641, LOC103842676, LOC103842689, LOC103842696, LOC103842698, LOC103842759, LOC103842762, LOC103842799, LOC103842811, LOC103842816, LOC103842822, LOC103842846, LOC103842855, LOC103842862, LOC103842872, LOC103842873, LOC103842879, LOC103842896, LOC103842904, LOC103842934,
LOC103842991, LOC103843002, LOC103843008, LOC103843054, LOC103843115, LOC103843121, LOC103843177, LOC103843180, LOC103843204, LOC103843257, LOC103843266, LOC103843270, LOC103843280, LOC103843323, LOC103843356, LOC103843410, LOC103843432, LOC103843434, LOC103843464, LOC103843467, LOC103843500, LOC103843515, LOC103843528, LOC103843533, LOC103843548,
LOC103843550, LOC103843560, LOC103843588, LOC103843591, LOC103843593, LOC103843608, LOC103843612, LOC103843633, LOC103843649, LOC103843664, LOC103843671, LOC103843674, LOC103843679, LOC103843691, LOC103843692, LOC103843738, LOC103843765, LOC103843775, LOC103843807, LOC103843815, LOC103843816, LOC103843827, LOC103843828, LOC103843850, LOC103843890,
LOC103843958, LOC103843972, LOC103843974, LOC103844014, LOC103844015, LOC103844064, LOC103844091, LOC103844092, LOC103844138, LOC103844161, LOC103844164, LOC103844196, LOC103844259, LOC103844268, LOC103844276, LOC103844310, LOC103844323, LOC103844350, LOC103844370, LOC103844371, LOC103844378, LOC103844400, LOC103844401, LOC103844411, LOC103844426,
LOC103844463, LOC103844473, LOC103844506, LOC103844507, LOC103844547, LOC103844555, LOC103844558, LOC103844582, LOC103844587, LOC103844595, LOC103844596, LOC103844602, LOC103844603, LOC103844605, LOC103844622, LOC103844642, LOC103844644, LOC103844658, LOC103844699, LOC103844730, LOC103844738, LOC103844752, LOC103844756, LOC103844776, LOC103844789,
LOC103844794, LOC103844801, LOC103844845, LOC103844868, LOC103844946, LOC103844980, LOC103845001, LOC103845003, LOC103845041, LOC103845042, LOC103845071, LOC103845095, LOC103845106, LOC103845143, LOC103845166, LOC103845183, LOC103845185, LOC103845195, LOC103845218, LOC103845221, LOC103845226, LOC103845247, LOC103845248, LOC103845250, LOC103845253,
LOC103845271, LOC103845276, LOC103845310, LOC103845311, LOC103845332, LOC103845333, LOC103845343, LOC103845384, LOC103845415, LOC103845416, LOC103845434, LOC103845442, LOC103845444, LOC103845446, LOC103845474, LOC103845525, LOC103845545, LOC103845554, LOC103845559, LOC103845608, LOC103845612, LOC103845623, LOC103845645, LOC103845685, LOC103845700,
LOC103845706, LOC103845707, LOC103845721, LOC103845782, LOC103845788, LOC103845791, LOC103845804, LOC103845810, LOC103845836, LOC103845855, LOC103845867, LOC103845875, LOC103845888, LOC103845893, LOC103845911, LOC103845922, LOC103845936, LOC103845944, LOC103845954, LOC103845968, LOC103845975, LOC103846013, LOC103846018, LOC103846022, LOC103846035,
LOC103846080, LOC103846109, LOC103846115, LOC103846119, LOC103846163, LOC103846168, LOC103846194, LOC103846208, LOC103846231, LOC103846234, LOC103846258, LOC103846293, LOC103846309, LOC103846374, LOC103846389, LOC103846395, LOC103846396, LOC103846430, LOC103846463, LOC103846468, LOC103846484, LOC103846490, LOC103846511, LOC103846520, LOC103846523,
LOC103846524, LOC103846534, LOC103846579, LOC103846584, LOC103846587, LOC103846625, LOC103846686, LOC103846694, LOC103846715, LOC103846753, LOC103846822, LOC103846843, LOC103846856, LOC103846872, LOC103846873, LOC103846909, LOC103846955, LOC103846968, LOC103846980, LOC103847008, LOC103847028, LOC103847030, LOC103847073, LOC103847074, LOC103847083,
LOC103847085, LOC103847086, LOC103847087, LOC103847088, LOC103847119, LOC103847133, LOC103847138, LOC103847173, LOC103847175, LOC103847184, LOC103847201, LOC103847205, LOC103847210, LOC103847272, LOC103847273, LOC103847280, LOC103847296, LOC103847307, LOC103847317, LOC103847330, LOC103847338, LOC103847360, LOC103847362, LOC103847366, LOC103847399,
LOC103847417, LOC103847419, LOC103847420, LOC103847442, LOC103847452, LOC103847475, LOC103847487, LOC103847507, LOC103847515, LOC103847541, LOC103847555, LOC103847558, LOC103847578, LOC103847586, LOC103847659, LOC103847670, LOC103847671, LOC103847690, LOC103847692, LOC103847713, LOC103847749, LOC103847761, LOC103847769, LOC103847772, LOC103847778,
LOC103847790, LOC103847817, LOC103847837, LOC103847839, LOC103847841, LOC103847911, LOC103847916, LOC103847926, LOC103847927, LOC103847942, LOC103847962, LOC103847963, LOC103847980, LOC103848014, LOC103848033, LOC103848046, LOC103848074, LOC103848094, LOC103848108, LOC103848152, LOC103848172, LOC103848180, LOC103848195, LOC103848208, LOC103848231,
LOC103848245, LOC103848271, LOC103848292, LOC103848330, LOC103848352, LOC103848353, LOC103848400, LOC103848408, LOC103848423, LOC103848447, LOC103848448, LOC103848455, LOC103848498, LOC103848500, LOC103848501, LOC103848523, LOC103848545, LOC103848551, LOC103848569, LOC103848590, LOC103848593, LOC103848644, LOC103848727, LOC103848753, LOC103848774,
LOC103848811, LOC103848816, LOC103848840, LOC103848862, LOC103848880, LOC103848914, LOC103848934, LOC103848993, LOC103849000, LOC103849031, LOC103849038, LOC103849057, LOC103849071, LOC103849072, LOC103849078, LOC103849095, LOC103849104, LOC103849126, LOC103849145, LOC103849162, LOC103849197, LOC103849243, LOC103849253, LOC103849300, LOC103849316,
LOC103849357, LOC103849359, LOC103849383, LOC103849401, LOC103849417, LOC103849421, LOC103849467, LOC103849481, LOC103849564, LOC103849567, LOC103849596, LOC103849615, LOC103849629, LOC103849634, LOC103849642, LOC103849665, LOC103849684, LOC103849691, LOC103849732, LOC103849753, LOC103849775, LOC103849793, LOC103849809, LOC103849810, LOC103849827,
LOC103849828, LOC103849829, LOC103849841, LOC103849855, LOC103849859, LOC103849863, LOC103849925, LOC103849949, LOC103849952, LOC103849953, LOC103849980, LOC103850040, LOC103850053, LOC103850054, LOC103850074, LOC103850077, LOC103850096, LOC103850098, LOC103850130, LOC103850162, LOC103850165, LOC103850180, LOC103850233, LOC103850236, LOC103850250,
LOC103850296, LOC103850299, LOC103850312, LOC103850347, LOC103850349, LOC103850361, LOC103850377, LOC103850401, LOC103850402, LOC103850406, LOC103850415, LOC103850429, LOC103850436, LOC103850466, LOC103850492, LOC103850513, LOC103850545, LOC103850572, LOC103850573, LOC103850575, LOC103850580, LOC103850618, LOC103850620, LOC103850676, LOC103850680,
LOC103850688, LOC103850708, LOC103850716, LOC103850721, LOC103850727, LOC103850742, LOC103850744, LOC103850769, LOC103850794, LOC103850798, LOC103850799, LOC103850804, LOC103850821, LOC103850828, LOC103850843, LOC103850862, LOC103850882, LOC103850909, LOC103850941, LOC103850945, LOC103850953, LOC103850956, LOC103850961, LOC103850975, LOC103850981
